MapMan bin: Multi-process regulation > pyrophosphate homeostasis > cytosolic pyrophosphatase
Species: Eragrostis curvula
Database: MapMan bin assignment (PLAZA 5.0)
Identifier: 27.6.1
Parent bin: Multi-process regulation > pyrophosphate homeostasis

Genes assigned to this bin (11):
EJB05_19675, EJB05_22669, EJB05_22820, EJB05_22824, EJB05_34346, EJB05_35701, EJB05_35730, EJB05_40272, EJB05_49333, EJB05_49334, EJB05_53780
